Thiamine diphosphate biosynthesis in Lupinus albus

Class: Cofactor biosynthesis. Proteins placed by automatic annotation (unreviewed entries).

Sub-pathway: 4-methyl-5-(2-phosphoethyl)-thiazole from 5-(2-hydroxyethyl)-4-methylthiazole
Step 1 of 1: hydroxyethylthiazole kinase (EC 2.7.1.50). Genes: Lalb_Chr01g0011161 (A0A6A4R658)
  5-(2-hydroxyethyl)-4-methylthiazole + ATP = 4-methyl-5-(2-phosphooxyethyl)-thiazole + ADP + H(+) [RHEA:24212]

Sub-pathway: thiamine diphosphate from thiamine
Step 1 of 1: thiamine diphosphokinase (EC 2.7.6.2). Genes: Lalb_Chr18g0047081 (A0A6A4NJI1)
  thiamine + ATP = thiamine diphosphate + AMP + H(+) [RHEA:11576]

Sub-pathway: thiamine phosphate from 4-amino-2-methyl-5-diphosphomethylpyrimidine and 4-methyl-5-(2-phosphoethyl)-thiazole
Step 1 of 1: thiamine phosphate synthase (EC 2.5.1.3); hydroxymethylpyrimidine kinase (EC 2.7.1.49). Genes: Lalb_Chr20g0123601 (A0A6A4NSD7)
  2-[(2R,5Z)-2-carboxy-4-methylthiazol-5(2H)-ylidene]ethyl phosphate + 4-amino-2-methyl-5-(diphosphooxymethyl)pyrimidine + 2 H(+) = thiamine phosphate + CO2 + diphosphate [RHEA:47844]
  2-(2-carboxy-4-methylthiazol-5-yl)ethyl phosphate + 4-amino-2-methyl-5-(diphosphooxymethyl)pyrimidine + 2 H(+) = thiamine phosphate + CO2 + diphosphate [RHEA:47848]
  4-methyl-5-(2-phosphooxyethyl)-thiazole + 4-amino-2-methyl-5-(diphosphooxymethyl)pyrimidine + H(+) = thiamine phosphate + diphosphate [RHEA:22328]
  4-amino-5-hydroxymethyl-2-methylpyrimidine + ATP = 4-amino-2-methyl-5-(phosphooxymethyl)pyrimidine + ADP + H(+) [RHEA:23096]
